MapMan bin: RNA processing > RNA modification > tRNA methylation > tRNA guanosine-methyltransferase (TRM10)
Species: Oryza brachyantha
Database: MapMan bin assignment (PLAZA 5.0)
Identifier: 16.5.7.11
Parent bin: RNA processing > RNA modification > tRNA methylation

Genes assigned to this bin (1):
- OB02G37930
